Malonyl-CoA biosynthesis in Halobacillus aidingensis

Class: Lipid metabolism. Proteins placed by automatic annotation (unreviewed entries).

Sub-pathway: malonyl-CoA from acetyl-CoA
Step 1 of 1: biotin carboxylase (EC 6.3.4.14). Genes: SAMN05421677_105107 (A0A1H0JRD4)
  N(6)-biotinyl-L-lysyl-[protein] + hydrogencarbonate + ATP = N(6)-carboxybiotinyl-L-lysyl-[protein] + ADP + phosphate + H(+) [RHEA:13501]
Step 1 of 1: acetyl-CoA carboxytransferase (EC 2.1.3.15). Genes: accA (SAMN05421677_10182, A0A1H0E3F8), accD (SAMN05421677_10181, A0A1H0E3S1)
  N(6)-carboxybiotinyl-L-lysyl-[protein] + acetyl-CoA = N(6)-biotinyl-L-lysyl-[protein] + malonyl-CoA [RHEA:54728]
